Carotenoid biosynthesis - Deinococcus grandis
KEGG pathway dga00906
Organism: Deinococcus grandis (Prokaryotes > Bacteria > Deinococcota > Deinococcus)
Genes are placed on KEGG's reference pathway by orthology. The organism may not use every step.
Class: Metabolism > Metabolism of terpenoids and polyketides

Lycopene biosynthesis, geranylgeranyl-PP => lycopene (module M00097, complete in this genome):
(1) Geranylgeranyl diphosphate => Prephytoene diphosphate. 2 Geranylgeranyl diphosphate <=> Diphosphate + Prephytoene diphosphate (R02065, EC 2.5.1.32). Catalysed by 15-cis-phytoene synthase: DEGR_11920.
(2) Prephytoene diphosphate => 15-cis-Phytoene. Prephytoene diphosphate <=> Diphosphate + 15-cis-Phytoene (R04218, EC 2.5.1.32). Catalysed by 15-cis-phytoene synthase: DEGR_11920.
(3) 15-cis-Phytoene => 15,9'-dicis-Phytofluene. Reaction R09653. No gene is listed for this step.
(4) 15,9'-dicis-Phytofluene => 9,15,9'-tricis-zeta-Carotene. Reaction R09654. No gene is listed for this step.
(5) 9,15,9'-tricis-zeta-Carotene => 9,9'-dicis-zeta-Carotene. Reaction R09655. No gene is listed for this step.
(6) 9,9'-dicis-zeta-Carotene => 7,9,9'-tricis-Neurosporene. Reaction R09656. No gene is listed for this step.
(7) 7,9,9'-tricis-Neurosporene => 7,9,7',9'-tetracis-Lycopene. Reaction R09658. No gene is listed for this step.
(8) 7,9,7',9'-tetracis-Lycopene => Lycopene. Reaction R07512. No gene is listed for this step.
(9) From the product of step 2: 15-cis-Phytoene => all-trans-Phytofluene. 15-cis-Phytoene + Acceptor <=> all-trans-Phytofluene + Reduced acceptor (R09692, EC 1.3.99.28, 1.3.99.29, 1.3.99.31). Catalysed by phytoene desaturase: DEGR_11910.
(10) all-trans-Phytofluene => all-trans-zeta-Carotene. all-trans-Phytofluene + Acceptor <=> all-trans-zeta-Carotene + Reduced acceptor (R04787, EC 1.3.99.28, 1.3.99.29, 1.3.99.31). Catalysed by phytoene desaturase: DEGR_11910.
(11) all-trans-zeta-Carotene => all-trans-Neurosporene. all-trans-zeta-Carotene + Reduced acceptor + Oxygen <=> all-trans-Neurosporene + 2 H2O + Acceptor (R04798, EC 1.3.99.26, 1.3.99.28, 1.3.99.31). Catalysed by phytoene desaturase: DEGR_11910.
(12) all-trans-Neurosporene => Lycopene. all-trans-Neurosporene + Reduced acceptor + Oxygen <=> Lycopene + Acceptor + 2 H2O (R04800, EC 1.3.99.26, 1.3.99.31). Catalysed by phytoene desaturase: DEGR_11910.

Zeaxanthin biosynthesis, lycopene => beta-carotene => zeaxanthin (module M01045, partly present):
(1) Lycopene <=> gamma-Carotene (R05341, EC 5.5.1.19). Catalysed by lycopene beta-cyclase: DEGR_13250; lycopene beta-cyclase: DEGR_27990.
(2) gamma-Carotene <=> beta-Carotene (R03824, EC 5.5.1.19). Catalysed by lycopene beta-cyclase: DEGR_13250; lycopene beta-cyclase: DEGR_27990.
(3) beta-Carotene => beta-Cryptoxanthin. Reaction R07558. No gene is listed for this step.
(4) beta-Cryptoxanthin => Zeaxanthin. Reaction R07559. No gene is listed for this step.

Further reactions:
- delta-Carotene <=> alpha-Carotene (R06962, EC 5.5.1.19). Catalysed by lycopene beta-cyclase: DEGR_13250.
- Prephytoene diphosphate => 15-cis-Phytoene. Prephytoene diphosphate <=> all-trans-Phytoene + Diphosphate (R07270, EC 2.5.1.32). Catalysed by 15-cis-phytoene synthase: DEGR_11920.
- all-trans-Neurosporene <=> beta-Zeacarotene (R04801, EC 5.5.1.19). Catalysed by lycopene beta-cyclase: DEGR_13250.
- beta-Zeacarotene <=> 7,8-Dihydro-beta-carotene (R07856, EC 5.5.1.19). Catalysed by lycopene beta-cyclase: DEGR_13250.

Modules complete in this genome:
- Lycopene biosynthesis, geranylgeranyl-PP => lycopene (M00097)
